RNA processing > organelle machinery > RNA modification > C-to-U RNA editing > PPR-type RNA editing factor activities > RNA editing factor (PDM2)
Aegilops tauschii, MapMan bin assignment (PLAZA 5.0)

Identifier: 16.11.3.3.4.60
Parent bin: RNA processing > organelle machinery > RNA modification > C-to-U RNA editing > PPR-type RNA editing factor activities

Genes assigned to this bin (1):
- AET3Gv20502600
